Organism: Aeromicrobium ginsengisoli. Proteins placed by automatic annotation (unreviewed entries).

Sub-pathway: AMP from IMP
Step 1 of 2: adenylosuccinate synthase (EC 6.3.4.4). Genes: purA (ESP70_014440, A0A5M4FAR1)
  IMP + L-aspartate + GTP = N(6)-(1,2-dicarboxyethyl)-AMP + GDP + phosphate + 2 H(+) [RHEA:15753]
Step 2 of 2: adenylosuccinate lyase (EC 4.3.2.2). Genes: ESP70_014430 (A0A5M4FAJ3)
  (2S)-2-[5-amino-1-(5-phospho-beta-D-ribosyl)imidazole-4-carboxamido]succinate = 5-amino-1-(5-phospho-beta-D-ribosyl)imidazole-4-carboxamide + fumarate [RHEA:23920]
  N(6)-(1,2-dicarboxyethyl)-AMP = fumarate + AMP [RHEA:16853]

Pathway: AMP biosynthesis via de novo pathway (purine metabolism) in Aeromicrobium ginsengisoli.
